Organism: Klebsiella pneumoniae sub pneumoniae MGH 78578 ATCC 700721, genome GCF_000016305.1 (Gammaproteobacteria); 7 of 11 orthologous groups of one pathway present.

- Gdh, Glucose 1-dehydrogenase (COG1063; EC 1.1.1.47): KPN_RS06145 (WP_004140529.1, 397 aa), KPN_RS19245 (WP_004149917.1, 347 aa), KPN_RS19610 (WP_002918451.1, 338 aa), KPN_RS21370 (WP_002922461.1, 341 aa), KPN_RS23700 (WP_015959250.1, 410 aa)
- Gld, Glucose 1-dehydrogenase (COG2303; EC 1.1.5.9): KPN_RS03155 (WP_004142489.1, 554 aa), KPN_RS11230 (WP_004189551.1, 594 aa)
- Gnl, Gluconolactonase (COG3386; EC 3.1.1.17): KPN_RS09100 (WP_015958411.1, 292 aa), KPN_RS15670 (WP_015958814.1, 290 aa), KPN_RS21485 (WP_015959139.1, 338 aa)
- GntK, Gluconate kinase (COG3265; EC 2.7.1.12): KPN_RS20540 (WP_002920775.1, 176 aa)
- GntF, Gluconate kinase (COG1070; EC 2.7.1.12): KPN_RS03420 (WP_012068439.1, 498 aa), KPN_RS09160 (WP_015958417.1, 501 aa), KPN_RS13670 (WP_015958724.1, 487 aa), KPN_RS16910 (WP_015958899.1, 472 aa), KPN_RS19015 (WP_015959045.1, 532 aa), KPN_RS21215 (WP_004150156.1, 484 aa), KPN_RS22715 (WP_004187190.1, 488 aa)
- Gad, Gluconate dehydratase (COG4948; EC 4.2.1.39): KPN_RS07025 (WP_015958237.1, 321 aa), KPN_RS10095 (WP_072143290.1, 387 aa), KPN_RS13655 (WP_004189101.1, 384 aa), KPN_RS14240 (WP_004175029.1, 401 aa), KPN_RS16770 (WP_002915223.1, 446 aa), KPN_RS16775 (WP_004185436.1, 446 aa), KPN_RS22090 (WP_004150286.1, 382 aa)
- GarK, Glycerate 2-kinase (COG1929; EC 2.7.1.165): KPN_RS09090 (WP_015958409.1, 391 aa), KPN_RS16765 (WP_015958890.1, 379 aa), KPN_RS19160 (WP_015959048.1, 381 aa)
Not found in this genome: CutA (COG1529), CutB (COG1319), CutC (COG2080), GckA (COG2379)

Pathway or system: Non-phosphorylated Entner-Doudoroff pathway.
